Chorismate biosynthesis in Aquella oligotrophica

Class: Metabolic intermediate biosynthesis. Proteins placed by automatic annotation (unreviewed entries).

Sub-pathway: chorismate from D-erythrose 4-phosphate and phosphoenolpyruvate
Step 1 of 7: 3-deoxy-7-phosphoheptulonate synthase (EC 2.5.1.54). Genes: CUN60_07305 (A0A2I7N6L0), CUN60_07310 (A0A2I7N6L4)
  D-erythrose 4-phosphate + phosphoenolpyruvate + H2O = 7-phospho-2-dehydro-3-deoxy-D-arabino-heptonate + phosphate [RHEA:14717]
Step 2 of 7: 3-dehydroquinate synthase (EC 4.2.3.4). Genes: aroB (CUN60_07315, A0A2I7N6P3)
  7-phospho-2-dehydro-3-deoxy-D-arabino-heptonate = 3-dehydroquinate + phosphate [RHEA:21968]
Step 3 of 7: 3-dehydroquinate dehydratase (EC 4.2.1.10). Genes: aroQ (CUN60_05965, A0A2I7N5Z3)
  3-dehydroquinate = 3-dehydroshikimate + H2O [RHEA:21096]
Step 5 of 7: shikimate kinase (EC 2.7.1.71). Genes: aroK (CUN60_00665, A0A2I7N349)
  shikimate + ATP = 3-phosphoshikimate + ADP + H(+) [RHEA:13121]
Step 6 of 7: 3-phosphoshikimate 1-carboxyvinyltransferase (EC 2.5.1.19). Genes: aroA (CUN60_10175, A0A2I7N9S3)
  3-phosphoshikimate + phosphoenolpyruvate = 5-O-(1-carboxyvinyl)-3-phosphoshikimate + phosphate [RHEA:21256]
Step 7 of 7: chorismate synthase (EC 4.2.3.5). Genes: aroC (CUN60_07285, A0A2I7N6N9)
  5-O-(1-carboxyvinyl)-3-phosphoshikimate = chorismate + phosphate [RHEA:21020]
